Synthesis of DNA

Organism: Triticum dicoccoides
Source: Plant Reactome R-TDI-9675868; GO: DNA replication (GO:0006260)

Inferred computationally, by protein orthology, from the curated rice pathway; names of forms and residue numbers follow that pathway's proteins.

Part of: S phase
Sub-pathways:
- DNA replication Initiation (followed by: DNA strand Elongation)
- DNA strand Elongation (followed by: Maturation)
- Maturation

Genes (sub-pathways included) (71): LOC119267304, LOC119269937, LOC119272178, LOC119275171, LOC119277248, LOC119280118, LOC119283817, LOC119286230, LOC119286491, LOC119287770, LOC119291191, LOC119295286, LOC119295578, LOC119300058, LOC119302497, LOC119303483, LOC119303922, LOC119307815, LOC119311181, LOC119312140, LOC119316950, LOC119318411, LOC119324153, LOC119329741, LOC119330458, LOC119344655, LOC119348684, LOC119349115, LOC119349230, LOC119349456, LOC119354964, LOC119356035, LOC119356412, LOC119358119, LOC119359554, LOC119364099, LOC119364499, LOC119365173, LOC119365592, LOC119368963, TRIDC1AG015700, TRIDC1AG026200, TRIDC1AG041820, TRIDC1AG053140, TRIDC1AG056430, TRIDC1BG030750, TRIDC1BG047690, TRIDC2AG052700, TRIDC2BG055760, TRIDC2BG066880, TRIDC3AG017540, TRIDC3AG029290, TRIDC3AG054590, TRIDC3BG032660, TRIDC3BG061140, TRIDC3BG064780, TRIDC4BG054140, TRIDC5AG018170, TRIDC5AG023980, TRIDC5BG020850, TRIDC5BG025140, TRIDC6AG048370, TRIDC6AG054000, TRIDC6BG056530, TRIDC6BG062850, TRIDC6BG065280, TRIDC7AG053900, TRIDC7AG060280, TRIDC7BG046650, TRIDC7BG053330, TRIDC7BG056250